A KEGG organism pathway
Organism: Photobacterium damselae subsp. damselae (Prokaryotes > Bacteria > other Gammaproteobacteria > Photobacterium)
Derived from the reference map by orthology, which does not show that the pathway is active here.

[Reaction sequence 1 (genes listed for only part of it)]
1. Malonyl-[acyl-carrier protein] => Malonyl-[acp] methyl ester. S-Adenosyl-L-methionine + Malonyl-[acyl-carrier protein] <=> S-Adenosyl-L-homocysteine + Malonyl-[acp] methyl ester (R09543, EC 2.1.1.197). Catalysed by malonyl-CoA O-methyltransferase: CAY62_05390.
2. Malonyl-[acp] methyl ester => 3-Ketoglutaryl-[acp] methyl ester. Malonyl-[acp] methyl ester + Malonyl-[acyl-carrier protein] <=> 3-Ketoglutaryl-[acp] methyl ester + CO2 + Acyl-carrier protein (R10115, EC 2.3.1.179, 2.3.1.41). Catalysed by 3-oxoacyl-[acyl-carrier-protein] synthase I: CAY62_09800; 3-oxoacyl-[acyl-carrier-protein] synthase II: CAY62_08930.
3. 3-Ketoglutaryl-[acp] methyl ester => 3-Hydroxyglutaryl-[acp] methyl ester. 3-Ketoglutaryl-[acp] methyl ester + NADPH + H+ <=> 3-Hydroxyglutaryl-[acp] methyl ester + NADP+ (R10116, EC 1.1.1.100). Catalysed by 3-oxoacyl-[acyl-carrier protein] reductase: fabG (CAY62_08940), fabG (CAY62_15880).
4. 3-Hydroxyglutaryl-[acp] methyl ester => Enoylglutaryl-[acp] methyl ester. 3-Hydroxyglutaryl-[acp] methyl ester <=> Enoylglutaryl-[acp] methyl ester + H2O (R10117, EC 4.2.1.59). Catalysed by 3-hydroxyacyl-[acyl-carrier-protein] dehydratase: CAY62_11045.
5. Enoylglutaryl-[acp] methyl ester => Glutaryl-[acp] methyl ester. Reaction R10118. No gene is listed for this step.
6. Glutaryl-[acp] methyl ester => 3-Ketopimeloyl-[acp] methyl ester. Glutaryl-[acp] methyl ester + Malonyl-[acyl-carrier protein] <=> 3-Ketopimeloyl-[acp] methyl ester + CO2 + Acyl-carrier protein (R10119, EC 2.3.1.179, 2.3.1.41). Catalysed by 3-oxoacyl-[acyl-carrier-protein] synthase I: CAY62_09800; 3-oxoacyl-[acyl-carrier-protein] synthase II: CAY62_08930.
7. 3-Ketopimeloyl-[acp] methyl ester => 3-Hydroxypimeloyl-[acp] methyl ester. 3-Ketopimeloyl-[acp] methyl ester + NADPH + H+ <=> 3-Hydroxypimeloyl-[acp] methyl ester + NADP+ (R10120, EC 1.1.1.100). Catalysed by 3-oxoacyl-[acyl-carrier protein] reductase: fabG.
8. 3-Hydroxypimeloyl-[acp] methyl ester => Enoylpimeloyl-[acp] methyl ester. 3-Hydroxypimeloyl-[acp] methyl ester <=> Enoylpimeloyl-[acp] methyl ester + H2O (R10121, EC 4.2.1.59). Catalysed by 3-hydroxyacyl-[acyl-carrier-protein] dehydratase: CAY62_11045.
9. Enoylpimeloyl-[acp] methyl ester => Pimeloyl-[acyl-carrier protein] methyl ester. Reaction R10122. No gene is listed for this step.
10. Pimeloyl-[acyl-carrier protein] methyl ester => Pimeloyl-[acyl-carrier protein]. Pimeloyl-[acyl-carrier protein] methyl ester + H2O <=> Pimeloyl-[acyl-carrier protein] + Methanol (R09725, EC 3.1.1.85). Catalysed by pimeloyl-[acyl-carrier protein] methyl ester esterase: CAY62_13595.

[Reaction sequence 2 (genes listed for only part of it)]
1. Pimeloyl-[acyl-carrier protein] => 8-Amino-7-oxononanoate. Pimeloyl-[acyl-carrier protein] + L-Alanine <=> 8-Amino-7-oxononanoate + Acyl-carrier protein + CO2 (R10124, EC 2.3.1.47). Catalysed by 8-amino-7-oxononanoate synthase: CAY62_05385.
2. New starting compound: Pimeloyl-CoA => 8-Amino-7-oxononanoate. Pimeloyl-CoA + L-Alanine <=> 8-Amino-7-oxononanoate + CoA + CO2 (R03210, EC 2.3.1.47). Catalysed by 8-amino-7-oxononanoate synthase: CAY62_05385.
3. 8-Amino-7-oxononanoate => 7,8-Diaminononanoate. S-Adenosyl-L-methionine + 8-Amino-7-oxononanoate <=> S-Adenosyl-4-methylthio-2-oxobutanoate + 7,8-Diaminononanoate (R03231, EC 2.6.1.62). Catalysed by adenosylmethionine---8-amino-7-oxononanoate aminotransferase: CAY62_05375.
4. 7,8-Diaminononanoate => Dethiobiotin. Reaction R03182. No gene is listed for this step.
5. Dethiobiotin => Biotin. Dethiobiotin + Sulfur donor + 2 S-Adenosyl-L-methionine + 2 e- + 2 H+ <=> Biotin + 2 L-Methionine + 2 5'-Deoxyadenosine (R01078, EC 2.8.1.6). Catalysed by biotin synthase: CAY62_05380.

[Further reactions]
* Biotin => Biotinyl-5'-AMP. ATP + Biotin <=> Diphosphate + Biotinyl-5'-AMP (R01074, EC 6.3.4.15). Catalysed by BirA family transcriptional regulator, biotin operon repressor / biotin---[acetyl-CoA-carboxylase] ligase: CAY62_00395.
* Biotinyl-5'-AMP => Holo-[carboxylase]. Biotinyl-5'-AMP + Apo-[carboxylase] <=> AMP + Holo-[carboxylase] (R05145, EC 6.3.4.15). Catalysed by BirA family transcriptional regulator, biotin operon repressor / biotin---[acetyl-CoA-carboxylase] ligase: CAY62_00395.

This pathway is Biotin metabolism - Photobacterium damselae subsp. damselae.
KEGG pathway pds00780
Class: Metabolism > Metabolism of cofactors and vitamins
